Pentose and glucuronate interconversion in Schumannella soli

Class: Carbohydrate metabolism. Proteins placed by automatic annotation (unreviewed entries).

Member: glucuronate isomerase (EC 5.3.1.12). Genes: uxaC (FJ657_15435, A0A506XN85)
  D-glucuronate = D-fructuronate [RHEA:13049]
